PpGpp biosynthesis in Pseudomonas putida

Class: Purine metabolism. Proteins placed by automatic annotation (unreviewed entries).

Sub-pathway: ppGpp from GDP
Step 1 of 1: guanosine-3',5'-bis(diphosphate) 3'-diphosphatase (EC 3.1.7.2). Genes: KF715C_ch58210 (A0A1L7NLS7)
  guanosine 3',5'-bis(diphosphate) + H2O = GDP + diphosphate + H(+) [RHEA:14253]
